Organism: Petunia axillaris
Source: MapMan bin assignment (PLAZA 5.0)

Genes assigned to this bin (1):
- Peaxi162Scf00238g00217

MapMan bin: Protein modification > lipidation > glycophosphatidylinositol (GPI) anchor addition > GPI transamidase complex > component PIG-S
Identifier: 18.3.4.2.2
Parent bin: Protein modification > lipidation > glycophosphatidylinositol (GPI) anchor addition > GPI transamidase complex
